Organism: Mus musculus (translated from human by orthology)

Regulation collected from pathway and interaction resources:
Gm28043 activates [this gene product] [SIGNOR; PMID 22101936]
Nek6 (Serine/threonine-protein kinase Nek6) activates [this gene product] [PhosphoSite, SIGNOR, iPTMnet; PMID 27396482]
Rnf8 (E3 ubiquitin-protein ligase RNF8) activates [this gene product] [SIGNOR; PMID 22101936]
Phosphorylation at Ser169 by Nek6 [PhosphoSite, SIGNOR; PMID 27396482]
Binding partners, no direction known: Llgl1 [HPRD, SPIKE; PMID 16169070, 16713569]; Pot1 [BioGRID, HINT, HPRD, IntAct, Lit-BM-17, SPIKE; PMID 26365187, 15181449, 15231715, 15383534, 16880378, 17632522, 26496610, 28393830, 28393832, 33961781, 35140887, 37215005, 17237767, 17237768, 16189514, 21044950, 31515488, 16713569]; Terf2 [HINT, SPIKE; PMID 15231715, 15383534, 16880378, 17145710]; Usp7 [HPRD, SPIKE; PMID 16713569]; Xrcc6 [HPRD, SPIKE; PMID 16169070, 16713569]

Target: Acd
Identifier: Q5EE38
Protein name: Adrenocortical dysplasia protein